EMBL GEMs Bacillus shackletonii LMG 18435: Membrane Lipid Metabolism
Organism: Bacillus shackletonii LMG 18435
50 reactions and 25 genes.
The model file names no subsystems; reactions are grouped by the subsystem or pathway that their identifiers have in BiGG, VMH, KEGG or MetaCyc, so a group may be only a fragment of its pathway.

1. Acyl-CoA dehydrogenase (butanoyl-CoA), EC 1.3.99.3
   Butanoyl-CoA + Flavin adenine dinucleotide oxidized ⇌ Crotonoyl-CoA + Flavin adenine dinucleotide reduced  (cytosol)
   Genes: WP_055741812.1

2. 3-hydroxyacyl-CoA dehydratase (3-hydroxybutanoyl-CoA), EC 4.2.1.55
   (S)-3-Hydroxybutanoyl-CoA ⇌ Crotonoyl-CoA + H2O  (cytosol)
   Genes: WP_055740883.1 or WP_055740971.1

3. Acyl-CoA dehydrogenase (hexanoyl-CoA), EC 1.3.99.3
   Flavin adenine dinucleotide oxidized + Hexanoyl-CoA (n-C6:0CoA) ⇌ Flavin adenine dinucleotide reduced + Trans-Hex-2-enoyl-CoA  (cytosol)
   Genes: WP_055741812.1

4. 3-hydroxyacyl-CoA dehydratase (3-hydroxyhexanoyl-CoA), EC 4.2.1.74
   (S)-3-Hydroxyhexanoyl-CoA ⇌ H2O + Trans-Hex-2-enoyl-CoA  (cytosol)
   Genes: WP_055739080.1 or WP_055740841.1 or WP_055740883.1 or WP_055740971.1

5. Acyl-CoA dehydrogenase (octanoyl-CoA), EC 1.3.99.3
   Flavin adenine dinucleotide oxidized + Octanoyl-CoA (n-C8:0CoA) ⇌ Flavin adenine dinucleotide reduced + Trans-Oct-2-enoyl-CoA  (cytosol)
   Genes: WP_055741812.1

6. 3-hydroxyacyl-CoA dehydratase (3-hydroxyoctanoyl-CoA), EC 4.2.1.74
   (S)-3-Hydroxyoctanoyl-CoA ⇌ H2O + Trans-Oct-2-enoyl-CoA  (cytosol)
   Genes: WP_055739080.1 or WP_055740841.1 or WP_055740883.1 or WP_055740971.1

7. Acyl-CoA dehydrogenase (dodecanoyl-CoA), EC 1.3.99.3
   Dodecanoyl-CoA (n-C12:0CoA) + Flavin adenine dinucleotide oxidized → Trans-Dodec-2-enoyl-CoA + Flavin adenine dinucleotide reduced  (cytosol)
   Genes: WP_055741812.1

8. 3-hydroxyacyl-CoA dehydratase (3-hydroxydodecanoyl-CoA), EC 4.2.1.74
   (S)-3-Hydroxydodecanoyl-CoA ⇌ Trans-Dodec-2-enoyl-CoA + H2O  (cytosol)
   Genes: WP_055740883.1 or WP_055740971.1

9. Acyl-CoA dehydrogenase (tetradecanoyl-CoA), EC 1.3.99.3
   Flavin adenine dinucleotide oxidized + Tetradecanoyl-CoA (n-C14:0CoA) ⇌ Flavin adenine dinucleotide reduced + Trans-Tetradec-2-enoyl-CoA  (cytosol)
   Genes: WP_055741812.1

10. 3-cis-2-trans-enoyl-CoA isomerase, EC 5.3.3.8
   Tetradecenoyl-CoA (n-C14:1CoA) ⇌ Trans-Tetradec-2-enoyl-CoA  (cytosol)
   Genes: WP_055738758.1 or WP_055740883.1

11. 3-hydroxyacyl-CoA dehydratase (3-hydroxytetradecanoyl-CoA), EC 4.2.1.74
   (S)-3-Hydroxytetradecanoyl-CoA ⇌ H2O + Trans-Tetradec-2-enoyl-CoA  (cytosol)
   Genes: WP_055739080.1 or WP_055740841.1 or WP_055740883.1 or WP_055740971.1

12. Acyl-CoA dehydrogenase (octadecanoyl-CoA)
   Flavin adenine dinucleotide oxidized + Stearoyl-CoA (n-C18:0CoA) ⇌ Flavin adenine dinucleotide reduced + Trans-Octadec-2-enoyl-CoA  (cytosol)
   Genes: WP_055741812.1

13. 3-cis-2-trans-enoyl-CoA isomerase, EC 5.3.3.8
   Octadecenoyl-CoA (n-C18:1CoA) ⇌ Trans-Octadec-2-enoyl-CoA  (cytosol)
   Genes: WP_055738758.1 or WP_055740883.1

14. 3-hydroxyacyl-CoA dehydratase (3-hydroxyoctadecanoyl-CoA), EC 4.2.1.134
   (S)-3-Hydroxyoctadecanoyl-CoA ⇌ H2O + Trans-Octadec-2-enoyl-CoA  (cytosol)
   Genes: WP_055740883.1

15. 3-cis-2-trans-enoyl-CoA isomerase, EC 5.3.3.8
   Hexadecenoyl-CoA (n-C16:1CoA) ⇌ Trans-Hexadec-2-enoyl-CoA  (cytosol)
   Genes: WP_055738758.1 or WP_055740883.1

16. Acyl-CoA dehydrogenase (hexadecanoyl-CoA), EC 1.3.99.3
   Flavin adenine dinucleotide oxidized + Palmitoyl-CoA (n-C16:0CoA) ⇌ Flavin adenine dinucleotide reduced + Trans-Hexadec-2-enoyl-CoA  (cytosol)
   Genes: WP_055741812.1

17. 3-hydroxyacyl-CoA dehydratase (3-hydroxyhexadecanoyl-CoA), EC 4.2.1.74
   (S)-3-Hydroxyhexadecanoyl-CoA ⇌ H2O + Trans-Hexadec-2-enoyl-CoA  (cytosol)
   Genes: WP_055739080.1 or WP_055740841.1 or WP_055740883.1 or WP_055740971.1

18. Acetyl-CoA C-acetyltransferase, EC 2.3.1.9
   2 Acetyl-CoA ⇌ Acetoacetyl-CoA + Coenzyme A  (cytosol)
   Genes: WP_055738617.1 or WP_055739363.1 or WP_055740968.1 or WP_055741438.1 or WP_055741754.1

19. 3-hydroxyacyl-CoA dehydrogenase (acetoacetyl-CoA), EC 1.1.1.35
   Acetoacetyl-CoA + H+ + Nicotinamide adenine dinucleotide - reduced ⇌ (S)-3-Hydroxybutanoyl-CoA + Nicotinamide adenine dinucleotide  (cytosol)
   Genes: WP_055740969.1

20. 3-hydroxyacyl-CoA dehydrogenase (acetoacetyl-CoA), EC 1.1.1.35
   (S)-3-Hydroxybutanoyl-CoA + Nicotinamide adenine dinucleotide → Acetoacetyl-CoA + H+ + Nicotinamide adenine dinucleotide - reduced  (cytosol)
   Genes: WP_055738758.1

21. Acetyl-CoA C-acyltransferase (butanoyl-CoA) (r), EC 2.3.1.9
   Acetyl-CoA + Butanoyl-CoA ⇌ 3-Oxohexanoyl-CoA + Coenzyme A  (cytosol)
   Genes: WP_055738898.1 or WP_055739363.1 or WP_055741754.1

22. 3-hydroxyacyl-CoA dehydrogenase (3-oxohexanoyl-CoA), EC 1.1.1.35
   3-Oxohexanoyl-CoA + H+ + Nicotinamide adenine dinucleotide - reduced ⇌ (S)-3-Hydroxyhexanoyl-CoA + Nicotinamide adenine dinucleotide  (cytosol)
   Genes: WP_055738897.1 or WP_055740969.1

23. 3-hydroxyacyl-CoA dehydrogenase (3-oxohexanoyl-CoA), EC 1.1.1.35
   (S)-3-Hydroxyhexanoyl-CoA + Nicotinamide adenine dinucleotide → 3-Oxohexanoyl-CoA + H+ + Nicotinamide adenine dinucleotide - reduced  (cytosol)
   Genes: WP_055738758.1

24. Acetyl-CoA C-acyltransferase (hexanoyl-CoA) (r), EC 2.3.1.9
   Acetyl-CoA + Hexanoyl-CoA (n-C6:0CoA) ⇌ 3-Oxooctanoyl-CoA + Coenzyme A  (cytosol)
   Genes: WP_055738898.1 or WP_055741754.1

25. 3-hydroxyacyl-CoA dehydrogenase (3-oxooctanoyl-CoA), EC 1.1.1.35
   3-Oxooctanoyl-CoA + H+ + Nicotinamide adenine dinucleotide - reduced ⇌ (S)-3-Hydroxyoctanoyl-CoA + Nicotinamide adenine dinucleotide  (cytosol)
   Genes: WP_055738897.1 or WP_055740969.1

26. 3-hydroxyacyl-CoA dehydrogenase (3-oxooctanoyl-CoA), EC 1.1.1.35
   (S)-3-Hydroxyoctanoyl-CoA + Nicotinamide adenine dinucleotide → 3-Oxooctanoyl-CoA + H+ + Nicotinamide adenine dinucleotide - reduced  (cytosol)
   Genes: WP_055738758.1

27. Acetyl-CoA C-acyltransferase (octanoyl-CoA) (r), EC 2.3.1.9
   Acetyl-CoA + Octanoyl-CoA (n-C8:0CoA) ⇌ 3-Oxodecanoyl-CoA + Coenzyme A  (cytosol)
   Genes: WP_055738898.1 or WP_055741754.1

28. 3-hydroxyacyl-CoA dehydrogenase (3-oxodecanoyl-CoA), EC 1.1.1.35
   3-Oxodecanoyl-CoA + H+ + Nicotinamide adenine dinucleotide - reduced ⇌ (S)-3-Hydroxydecanoyl-CoA + Nicotinamide adenine dinucleotide  (cytosol)
   Genes: WP_055738897.1 or WP_055740969.1

29. 3-hydroxyacyl-CoA dehydratase (3-hydroxydecanoyl-CoA), EC 4.2.1.74
   (S)-3-Hydroxydecanoyl-CoA ⇌ Trans-Dec-2-enoyl-CoA + H2O  (cytosol)
   Genes: WP_055739080.1 or WP_055740841.1 or WP_055740883.1 or WP_055740971.1

30. Acyl-CoA dehydrogenase (decanoyl-CoA), EC 1.3.99.3
   Decanoyl-CoA (n-C10:0CoA) + Flavin adenine dinucleotide oxidized ⇌ Trans-Dec-2-enoyl-CoA + Flavin adenine dinucleotide reduced  (cytosol)
   Genes: WP_055741812.1

31. 3-hydroxyacyl-CoA dehydrogenase (3-oxodecanoyl-CoA), EC 1.1.1.35
   (S)-3-Hydroxydecanoyl-CoA + Nicotinamide adenine dinucleotide → 3-Oxodecanoyl-CoA + H+ + Nicotinamide adenine dinucleotide - reduced  (cytosol)
   Genes: WP_055738758.1

32. Acetyl-CoA C-acyltransferase (decanoyl-CoA) (r), EC 2.3.1.9
   3-Oxododecanoyl-CoA + Coenzyme A → Acetyl-CoA + Decanoyl-CoA (n-C10:0CoA)  (cytosol)
   Genes: WP_055741754.1

33. Acetyl-CoA C-acyltransferase (dodecanoyl-CoA) (r), EC 2.3.1.9
   Acetyl-CoA + Dodecanoyl-CoA (n-C12:0CoA) ⇌ 3-Oxotetradecanoyl-CoA + Coenzyme A  (cytosol)
   Genes: WP_055741754.1

34. 3-hydroxyacyl-CoA dehydrogenase (3-oxotetradecanoyl-CoA), EC 1.1.1.35
   3-Oxotetradecanoyl-CoA + H+ + Nicotinamide adenine dinucleotide - reduced ⇌ (S)-3-Hydroxytetradecanoyl-CoA + Nicotinamide adenine dinucleotide  (cytosol)
   Genes: WP_055738897.1 or WP_055740969.1

35. 3-hydroxyacyl-CoA dehydrogenase (3-oxotetradecanoyl-CoA), EC 1.1.1.35
   (S)-3-Hydroxytetradecanoyl-CoA + Nicotinamide adenine dinucleotide → 3-Oxotetradecanoyl-CoA + H+ + Nicotinamide adenine dinucleotide - reduced  (cytosol)
   Genes: WP_055738758.1

36. Acetyl-CoA C-acyltransferase (tetradecanoyl-CoA) (r), EC 2.3.1.9
   Acetyl-CoA + Tetradecanoyl-CoA (n-C14:0CoA) ⇌ 3-Oxohexadecanoyl-CoA + Coenzyme A  (cytosol)
   Genes: WP_055738898.1 or WP_055741754.1

37. 3-hydroxyacyl-CoA dehydrogenase (3-oxohexadecanoyl-CoA), EC 1.1.1.35
   3-Oxohexadecanoyl-CoA + H+ + Nicotinamide adenine dinucleotide - reduced ⇌ (S)-3-Hydroxyhexadecanoyl-CoA + Nicotinamide adenine dinucleotide  (cytosol)
   Genes: WP_055738897.1 or WP_055740969.1

38. 3-hydroxyacyl-CoA dehydrogenase (3-oxohexadecanoyl-CoA), EC 1.1.1.35
   (S)-3-Hydroxyhexadecanoyl-CoA + Nicotinamide adenine dinucleotide → 3-Oxohexadecanoyl-CoA + H+ + Nicotinamide adenine dinucleotide - reduced  (cytosol)
   Genes: WP_055738758.1

39. Acetyl-CoA acyltransferase (hexadecanoyl-CoA), (r)
   3-Oxooctadecanoyl-CoA + Coenzyme A ⇌ Acetyl-CoA + Palmitoyl-CoA (n-C16:0CoA)  (cytosol)

40. Acetyl-CoA carboxylase, EC 6.4.1.2
   Acetyl-CoA + ATP + Bicarbonate → ADP + H+ + Malonyl-CoA + Phosphate  (cytosol)
   Genes: (WP_055739342.1 and WP_055740514.1) or (WP_055739041.1 and WP_055739042.1 and WP_055739317.1 and WP_055739318.1 and WP_055739462.1)

41. Malonyl-CoA-ACP transacylase, EC 2.3.1.86
   Acyl carrier protein + Malonyl-CoA ⇌ Coenzyme A + Malonyl-[acyl-carrier protein]  (cytosol)

42. Beta-ketoacyl-ACP synthase, EC 2.3.1.86
   Acetyl-ACP + H+ + Malonyl-[acyl-carrier protein] → Acyl carrier protein + Acetoacetyl-ACP + CO2  (cytosol)
   Genes: WP_055739484.1 or WP_055742009.1 or WP_055742421.1

43. Acetyl-CoA ACP transacylase, EC 2.3.1.86
   Acyl carrier protein + Acetyl-CoA ⇌ Acetyl-ACP + Coenzyme A  (cytosol)
   Genes: WP_055739484.1 or WP_055742009.1

44. Beta-ketoacyl-ACP synthase (2), EC 2.3.1.180
   Acetyl-CoA + H+ + Malonyl-[acyl-carrier protein] → Acetoacetyl-ACP + CO2 + Coenzyme A  (cytosol)
   Genes: WP_055739484.1 or WP_055742009.1

45. 3-hydroxy-myristoyl-ACP synthesis
   Dodecanoyl-ACP (n-C12:0ACP) + 2 H+ + Malonyl-[acyl-carrier protein] + Nicotinamide adenine dinucleotide phosphate - reduced → (R)-3-Hydroxytetradecanoyl-[acyl-carrier protein] + Acyl carrier protein + CO2 + Nicotinamide adenine dinucleotide phosphate  (cytosol)
   Genes: WP_055739482.1 and WP_055742421.1

46. Malonyl-ACP decarboxylase, EC 4.1.1.87
   H+ + Malonyl-[acyl-carrier protein] → Acetyl-ACP + CO2  (cytosol)
   Genes: WP_055739484.1 or WP_055742009.1

47. 3-hydroxyacyl-CoA dehydrogenase (3-oxododecanoyl-CoA), EC 1.1.1.35
   3-Oxododecanoyl-CoA + H+ + Nicotinamide adenine dinucleotide - reduced ⇌ (S)-3-Hydroxydodecanoyl-CoA + Nicotinamide adenine dinucleotide  (cytosol)
   Genes: WP_055738897.1 or WP_055740969.1

48. 3-hydroxyacyl-CoA dehydrogenase (3-oxododecanoyl-CoA), EC 1.1.1.35
   (S)-3-Hydroxydodecanoyl-CoA + Nicotinamide adenine dinucleotide → 3-Oxododecanoyl-CoA + H+ + Nicotinamide adenine dinucleotide - reduced  (cytosol)
   Genes: WP_055738758.1

49. 3-hydroxyacyl-CoA dehydrogenase (3-oxooctadecanoyl-CoA), peroxisomal, EC 1.1.1.35
   3-Oxooctadecanoyl-CoA + H+ + Nicotinamide adenine dinucleotide - reduced ⇌ (S)-3-Hydroxyoctadecanoyl-CoA + Nicotinamide adenine dinucleotide  (cytosol)
   Genes: WP_055740969.1

50. 3-hydroxyacyl-CoA dehydrogenase (3-oxooctadecanoyl-CoA), EC 1.1.1.35
   (S)-3-Hydroxyoctadecanoyl-CoA + Nicotinamide adenine dinucleotide → 3-Oxooctadecanoyl-CoA + H+ + Nicotinamide adenine dinucleotide - reduced  (cytosol)
   Genes: WP_055738758.1